UDP-alpha-D-glucuronate biosynthesis in Blastococcus saxobsidens

Class: Nucleotide-sugar biosynthesis. Proteins placed by automatic annotation (unreviewed entries).

Sub-pathway: UDP-alpha-D-glucuronate from UDP-alpha-D-glucose
Step 1 of 1: UDP-glucose 6-dehydrogenase (EC 1.1.1.22). Genes: BKA19_3855 (A0A4Q7YCT1)
  UDP-alpha-D-glucose + 2 NAD(+) + H2O = UDP-alpha-D-glucuronate + 2 NADH + 3 H(+) [RHEA:23596]
